# Coenzyme metabolism > iron-sulfur cluster assembly machinery > plastidial SUF system > transfer phase > assembly factor (IBA57)

Organism: Cucumis sativus L.
Source: MapMan bin assignment (PLAZA 5.0)

Genes assigned to this bin (1):
- CsaV3_6G037480

Identifier: 7.11.1.2.4
Parent bin: Coenzyme metabolism > iron-sulfur cluster assembly machinery > plastidial SUF system > transfer phase
